Organism: Smittium angustum. Proteins placed by automatic annotation (unreviewed entries).

Sub-pathway: (S)-tetrahydrodipicolinate from L-aspartate
Step 2 of 4: aspartate-semialdehyde dehydrogenase (EC 1.2.1.11). Genes: BB558_000806 (A0A2U1JD68)
  L-aspartate 4-semialdehyde + phosphate + NADP(+) = 4-phospho-L-aspartate + NADPH + H(+) [RHEA:24284]

Pathway: L-lysine biosynthesis via DAP pathway (amino-acid biosynthesis) in Smittium angustum.
